Organism: Rattus norvegicus (translated from human by orthology)
Modification: phosphorylation

Substrates and sites (the sources may list a subunit or partner of the modifying enzyme):
- Akt1: Thr308 [KEA, SIGNOR; PMID 15743829, 15367694, 18042541, 18160256]; Thr450 [SIGNOR; PMID 11839802]; Ser473 [SIGNOR; PMID 15367694, 18160256]
- Akt2: Thr309 [SIGNOR; PMID 15367694, 18160256]; Ser474 [SIGNOR; PMID 15367694, 18160256]
- Akt3: Thr305 [SIGNOR; PMID 15367694, 18160256]
- Atm: Ser1988 [KEA, SIGNOR; PMID 15510216]
- Bcl2: Ser84 [SIGNOR; PMID 15225643]
- Chek1: Ser317 [KEA, SIGNOR; PMID 11390642, 17015476]; Ser345 [KEA, SIGNOR; PMID 11390642, 17015476]
- Cilk1: Thr157 [SIGNOR; PMID 15988018]; Tyr159 [SIGNOR; PMID 15988018]
- Ddhd1: Ser710 [SIGNOR; PMID 11328814]
- Eef2: Thr57 [SIGNOR; PMID 8386634]; Thr59 [SIGNOR; PMID 8386634]
- Eif4e: Ser209 [SIGNOR; PMID 20927323]
- Foxo3: Thr32 [SIGNOR; PMID 20110348]; Ser252 [SIGNOR; PMID 20110348]
- Hdac4: Ser300 [SIGNOR; PMID 18045992]
- Krt8: Ser432 [SIGNOR; PMID 16554440]
- Map3k7: Thr187 [SIGNOR; PMID 17079228]
- Mapk1: Thr183 [SIGNOR; PMID 12840032, 16456541, 7780739]
- Mapk3: Thr203 [SIGNOR; PMID 16456541]
- Pak1: Ser198 [SIGNOR; PMID 18586681]; Thr422 [SIGNOR; PMID 18586681]
- Pdpk1: Ser244 [KEA; PMID 12177059]
- Ppme1: Ser15 [SIGNOR; PMID 24841198]
- Ppp1r14a: Thr38 [KEA; PMID 12563012]
- Ppp1r1a: Ser67 [SIGNOR; PMID 11278334]
- Prkaa2: Thr172 [KEA; PMID 12413941]
- Prkcb: Thr500 [SIGNOR; PMID 8749392]; Thr642 [SIGNOR; PMID 8749392]; Ser661 [SIGNOR; PMID 15880462]
- Prkcd: Thr505 [SIGNOR; PMID 11959144]; Ser643 [SIGNOR; PMID 11959144]; Ser662 [SIGNOR; PMID 11959144]
- Raf1: Ser259 [SIGNOR; PMID 16239230]
- Rps3: Ser6 [SIGNOR; PMID 15950189]
- Snca: Ser129 [SIGNOR; PMID 21562258]
- Sp1: Ser60 [SIGNOR; PMID 24382322]
- Src: Ser12 [SIGNOR; PMID 18069897]
- Stk3: Thr180 [SIGNOR; PMID 23431053]
- Tnni3: Ser23 [SIGNOR; PMID 15769444]; Ser24 [SIGNOR; PMID 15769444]
- Tp53: Ser39 [SIGNOR; PMID 14712210]
- XP+008764065: Ser178 [SIGNOR; PMID 18339811]; Ser204 [SIGNOR; PMID 18339811]

Enzyme: Ppp2ca
Protein name: Serine/threonine-protein phosphatase 2A catalytic subunit alpha isoform